Glycerophospholipid metabolism in Melopsittacus undulatus

Class: Membrane lipid metabolism. Proteins placed by automatic annotation (unreviewed entries).

Member: glycerone-phosphate O-acyltransferase (EC 2.3.1.42). Genes: LOC101879538 (A0A8C6N6S1)
  dihydroxyacetone phosphate + an acyl-CoA = a 1-acylglycerone 3-phosphate + CoA [RHEA:17657]
  dihydroxyacetone phosphate + hexadecanoyl-CoA = 1-hexadecanoylglycerone 3-phosphate + CoA [RHEA:40715]
